Organism: Methyloceanibacter stevinii. Proteins placed by automatic annotation (unreviewed entries).

Member: gamma-glutamyltransferase (EC 2.3.2.2); glutathione gamma-glutamate hydrolase (EC 3.4.19.13). Genes: AUC70_14570 (A0A1E3VSL5)
  an N-terminal (5-L-glutamyl)-[peptide] + an alpha-amino acid = 5-L-glutamyl amino acid + an N-terminal L-alpha-aminoacyl-[peptide] [RHEA:23904]
  glutathione + H2O = L-cysteinylglycine + L-glutamate [RHEA:28807]
  an S-substituted glutathione + H2O = an S-substituted L-cysteinylglycine + L-glutamate [RHEA:59468]

Pathway: glutathione metabolism (sulfur metabolism) in Methyloceanibacter stevinii.
